Pathway: Pantothenate and CoA biosynthesis - Frederiksenia canicola
KEGG pathway fcl00770
Organism: Frederiksenia canicola (Prokaryotes > Bacteria > other Gammaproteobacteria > Frederiksenia)
Genes are placed on KEGG's reference pathway by orthology. The organism may not use every step.
Class: Metabolism > Metabolism of cofactors and vitamins

[Coenzyme A biosynthesis, pantothenate => CoA (module M00120, complete in this genome)]
Step 1: Pantothenate => D-4'-Phosphopantothenate. ATP + Pantothenate <=> ADP + D-4'-Phosphopantothenate (R03018, EC 2.7.1.33). Catalysed by type I pantothenate kinase: A4G17_03790.
Step 2: D-4'-Phosphopantothenate => (R)-4'-Phosphopantothenoyl-L-cysteine. CTP + D-4'-Phosphopantothenate + L-Cysteine <=> CMP + Diphosphate + (R)-4'-Phosphopantothenoyl-L-cysteine (R04231, EC 6.3.2.5). Catalysed by phosphopantothenoylcysteine decarboxylase / phosphopantothenate---cysteine ligase: A4G17_01340.
Step 3: (R)-4'-Phosphopantothenoyl-L-cysteine => Pantetheine 4'-phosphate. (R)-4'-Phosphopantothenoyl-L-cysteine <=> Pantetheine 4'-phosphate + CO2 (R03269, EC 4.1.1.36). Catalysed by phosphopantothenoylcysteine decarboxylase / phosphopantothenate---cysteine ligase: A4G17_01340.
Step 4: Pantetheine 4'-phosphate <=> Dephospho-CoA. ATP + Pantetheine 4'-phosphate <=> Diphosphate + Dephospho-CoA (R03035, EC 2.7.7.3). Catalysed by pantetheine-phosphate adenylyltransferase: A4G17_09765.
Step 5: Dephospho-CoA => CoA. ATP + Dephospho-CoA <=> ADP + CoA (R00130, EC 2.7.1.24). Catalysed by dephospho-CoA kinase: A4G17_05645.

[Further reactions]
L-Valine <=> 3-Methyl-2-oxobutanoic acid. L-Valine + 2-Oxoglutarate <=> 3-Methyl-2-oxobutanoic acid + L-Glutamate (R01214, EC 2.6.1.42). Catalysed by branched-chain amino acid aminotransferase: A4G17_05555.
Pantetheine 4'-phosphate <=> Dephospho-CoA. Dephospho-CoA + H2O <=> Pantetheine 4'-phosphate + AMP (R03036, EC 3.6.1.9). Catalysed by nucleoside triphosphate diphosphatase: A4G17_08160.
CoA + Apo-[acyl-carrier protein] => Acyl-carrier protein + Adenosine 3',5'-bisphosphate. CoA + Apo-[acyl-carrier protein] <=> Adenosine 3',5'-bisphosphate + Acyl-carrier protein (R01625, EC 2.7.8.-). Catalysed by 4'-phosphopantetheinyl transferase: A4G17_02670.
Pyruvate => (S)-2-Acetolactate. (S)-2-Acetolactate + CO2 <=> 2 Pyruvate (R00226, EC 2.2.1.6). Catalysed by acetolactate synthase I/II/III large subunit: A4G17_04585, A4G17_08495; acetolactate synthase I/III small subunit: A4G17_08500; acetolactate synthase II small subunit: A4G17_04590.
(S)-2-Acetolactate => (R)-2,3-Dihydroxy-3-methylbutanoate. (R)-2,3-Dihydroxy-3-methylbutanoate + NADP+ <=> (S)-2-Acetolactate + NADPH + H+ (R04439, EC 1.1.1.86). Catalysed by ketol-acid reductoisomerase: A4G17_01685.
(R)-2,3-Dihydroxy-3-methylbutanoate => 3-Methyl-2-oxobutanoic acid. (R)-2,3-Dihydroxy-3-methylbutanoate <=> 3-Methyl-2-oxobutanoic acid + H2O (R04441, EC 4.2.1.9). Catalysed by dihydroxy-acid dehydratase: A4G17_04635.
Pantetheine => Pantetheine 4'-phosphate. ATP + Pantetheine <=> ADP + Pantetheine 4'-phosphate (R02971, EC 2.7.1.33). Catalysed by type I pantothenate kinase: A4G17_03790.
N-((R)-Pantothenoyl)-L-cysteine => (R)-4'-Phosphopantothenoyl-L-cysteine. ATP + N-((R)-Pantothenoyl)-L-cysteine <=> ADP + (R)-4'-Phosphopantothenoyl-L-cysteine (R04391, EC 2.7.1.33). Catalysed by type I pantothenate kinase: A4G17_03790.

[Modules complete in this genome]
Valine/isoleucine biosynthesis, pyruvate => valine / 2-oxobutanoate => isoleucine (M00019)
Coenzyme A biosynthesis, pantothenate => CoA (M00120)
